A KEGG organism pathway
Organism: Phyllostomus discolor (pale spear-nosed bat) (Eukaryotes > Animals > Mammals > Chiroptera)
Projected from a reference pathway through KEGG orthologs, so not all of it need apply to this organism.

[Interactions and regulation (reference wiring, genes placed by orthology)]
PRNP changes state to PRNP.
PRNP binds NCAM2/NCAM1 and LAMC1.
PRNP activates STIP1 and FYN.
PRNP indirectly activates SOD1.
PRNP indirectly inhibits BAX.
STIP1 activates 3',5'-Cyclic AMP.
3',5'-Cyclic AMP activates PRKACB/PRKACA.
PRNP binds HSPA5.
Calcium cation activates PPP3CA group (PPP3CA, PPP3CB, PPP3CC, PPP3R1, PPP3R2).
PPP3CA group activates BAD by dephosphorylation.
PRNP inhibits HSPA5.
PRNP indirectly activates RYR1/RYR2/RYR3 and ITPR1/ITPR2/ITPR3.
HSPA5 inhibits EIF2AK3.
EIF2AK3 activates EIF2S1/114500522 [EIF2S1].
EIF2S1/114500522 [EIF2S1] activates ATF4.
ATF4 induces expression of DDIT3.
114499895 [CASP12] activates CASP3.
PRNP inhibits CACNA1B group (CACNA1B, CACNA1C, CACNA1D, CACNA1F, CACNA1S).
PRNP inhibits the complex of PSMA6 group (PSMA6, PSMA2, PSMA4, PSMA7, PSMA8, PSMA5, PSMA1, PSMA3, PSMB6, PSMB7, PSMB3, PSMB2, PSMB5, PSMB1, PSMB4, 114505527 [PSMA3]) + PSMC2 group (PSMC2, PSMC1, PSMC4, PSMC6, PSMC3, PSMC5, PSMD2, PSMD1, PSMD3, PSMD9, PSMD12, PSMD11, PSMD6, PSMD7, PSMD13, PSMD4, PSMD14, PSMD8, ADRM1, SEM1).
APAF1 activates CASP9.
CASP9 activates CASP3.
114499664 [CYC] group (114499664 [CYC], 114506519 [CYC], 114506811 [CYC], 114508100 [CYC]) activates CASP9.
PRNP changes state to PRNP.
PRNP changes state to PRNP.
PRNP indirectly activates NOTCH1.
PRNP activates CAV1/CAV2/CAV3.
CAV1/CAV2/CAV3 activates FYN.
FYN activates PIK3CA group (PIK3CA, PIK3CD, PIK3CB, PIK3R3, PIK3R1, PIK3R2).
PIK3CA group activates PRKCD.
PRKCD activates the complex of CYBB + 114488214 [CYBA] + NCF1 + NCF2 + RAC1/RAC2 + NCF4.
The complex of CYBB + 114488214 [CYBA] + NCF1 + NCF2 + RAC1/RAC2 + NCF4 activates MAPK3/MAPK1.
The complex of CYBB + 114488214 [CYBA] + NCF1 + NCF2 + RAC1/RAC2 + NCF4 activates Hydrogen peroxide/Superoxide.
MAPK3/MAPK1 activates CREB1 group (CREB1, ATF2, ATF4, CREB3L4, CREB3L1, CREB3L3, CREB3L2, CREB3, CREB5, ATF6B).
CREB1 group induces expression of EGR1.
EGR1 induces expression of CCL5.
PRNP activates GSK3B and CSNK2A2/CSNK2A1/CSNK2B.
CSNK2A2/CSNK2A1/CSNK2B inhibits KIF5B group (KIF5B, KIF5C, KIF5A, KLC4, KLC2, KLC3) by phosphorylation.
GSK3B inhibits KIF5B group by phosphorylation.

[Genes]
SDHA (114495984): succinate dehydrogenase [ubiquinone] flavoprotein subunit, mitochondrial [K00234; EC 1.3.5.1]
SDHB (114496530): succinate dehydrogenase [ubiquinone] iron-sulfur subunit, mitochondrial isoform X2 [K00235; EC 1.3.5.1]
SDHC (114489436): succinate dehydrogenase (ubiquinone) cytochrome b560 subunit [K00236]
SDHD (114498597): succinate dehydrogenase (ubiquinone) membrane anchor subunit [K00237]
114490131: cytochrome b-c1 complex subunit Rieske, mitochondrial [K00411; EC 7.1.1.8]
CYTB (74550860): ubiquinol-cytochrome c reductase cytochrome b subunit [K00412]
114514573: ubiquinol-cytochrome c reductase cytochrome c1 subunit [K00413]
114501536: ubiquinol-cytochrome c reductase core subunit 1 [K00414]
114498071: ubiquinol-cytochrome c reductase core subunit 2 [K00415]
114498045: ubiquinol-cytochrome c reductase subunit 6 [K00416]
114514714: ubiquinol-cytochrome c reductase subunit 7 [K00417]
114509904: ubiquinol-cytochrome c reductase subunit 8 [K00418]
114509843: ubiquinol-cytochrome c reductase subunit 9 [K00419]
114503093: ubiquinol-cytochrome c reductase subunit 10 [K00420]
PIK3CA (114490993): LOW QUALITY PROTEIN: phosphatidylinositol 4,5-bisphosphate 3-kinase catalytic subunit alpha isoform [K00922; EC 2.7.1.153]
PIK3CD (114497407): phosphatidylinositol 4,5-bisphosphate 3-kinase catalytic subunit delta isoform isoform X1 [K00922; EC 2.7.1.153]
PIK3CB (114501452): phosphatidylinositol 4,5-bisphosphate 3-kinase catalytic subunit beta isoform isoform X1 [K00922; EC 2.7.1.153]
APAF1 (114512815): apoptotic protease-activating factor 1 isoform X1 [K02084]
ATP8 (74550854): F-type H+-transporting ATPase subunit 8 [K02125]
ATP6 (74550829): F-type H+-transporting ATPase subunit a [K02126]
ATP5MC3 (114494541): F-type H+-transporting ATPase subunit c [K02128]
114501788: F-type H+-transporting ATPase subunit c [K02128]
ATP5MC1 (114504092): F-type H+-transporting ATPase subunit c [K02128]
ATP5MC2 (114513322): F-type H+-transporting ATPase subunit c [K02128]
114506815: ATP synthase-coupling factor 6, mitochondrial-like [K02131]
ATP5F1A (114506291): F-type H+-transporting ATPase subunit alpha [K02132]
ATP5F1B (114512756): ATP synthase subunit beta, mitochondrial [K02133; EC 7.1.2.2]
ATP5F1D (114504187): F-type H+-transporting ATPase subunit delta [K02134]
ATP5F1E (114506839): F-type H+-transporting ATPase subunit epsilon [K02135]
ATP5F1C (114492458): F-type H+-transporting ATPase subunit gamma [K02136]
ATP5PO (114490049): F-type H+-transporting ATPase subunit O [K02137]
ATP5PD (114502994): F-type H+-transporting ATPase subunit d [K02138]
BAD (114499526): bcl2-associated agonist of cell death isoform X2 [K02158]
BAX (114510992): apoptosis regulator BAX isoform X1 [K02159]
CASP3 (114508735): caspase-3 [K02187; EC 3.4.22.56]
COX1 (74550851): cytochrome c oxidase subunit I [K02256; EC 7.1.1.9]
COX2 (74550853): cytochrome c oxidase subunit 2 [K02261]
COX3 (74550830): cytochrome c oxidase subunit 3 [K02262]
114492998: cytochrome c oxidase subunit 5a [K02264]
114499638: cytochrome c oxidase subunit 5b [K02265]
114509536: cytochrome c oxidase subunit 6A1, mitochondrial [K02266]
114511032: cytochrome c oxidase subunit 6B1 [K02267]
114511557: cytochrome c oxidase subunit 6B2 [K02267]
114514888: cytochrome c oxidase subunit 6C isoform X1 [K02268]
114493900: cytochrome c oxidase subunit 7A2, mitochondrial [K02270]
114504923: cytochrome c oxidase subunit 7C, mitochondrial-like [K02272]
114509221: cytochrome c oxidase subunit 7C, mitochondrial-like [K02272]
114515153: cytochrome c oxidase subunit 7C, mitochondrial-like [K02272]
114500670: cytochrome c oxidase subunit 8 [K02273]
NOTCH1 (114496082): Notch 1 [K02599]
PIK3R3 (114496100): phosphatidylinositol 3-kinase regulatory subunit gamma isoform X1 [K02649]
PIK3R1 (114501063): phosphatidylinositol 3-kinase regulatory subunit alpha isoform X1 [K02649]
PIK3R2 (114502559): phosphatidylinositol 3-kinase regulatory subunit beta [K02649]
PSMA1 (114500020): proteasome subunit alpha type-1 [K02725; EC 3.4.25.1]
PSMA2 (114507550): proteasome subunit alpha type-2 [K02726; EC 3.4.25.1]
PSMA3 (114491622): proteasome subunit alpha type-3 [K02727; EC 3.4.25.1]
114505527: proteasome subunit alpha type-3-like [K02727; EC 3.4.25.1]
PSMA4 (114488508): proteasome subunit alpha type-4 [K02728; EC 3.4.25.1]
PSMA5 (114489140): proteasome subunit alpha type-5 [K02729; EC 3.4.25.1]
PSMA6 (114493048): proteasome subunit alpha type-6 [K02730; EC 3.4.25.1]
PSMA7 (114506561): proteasome subunit alpha type-7 [K02731; EC 3.4.25.1]
PSMA8 (114506804): proteasome subunit alpha-type 8 [K02731; EC 3.4.25.1]
PSMB1 (114490100): proteasome subunit beta type-1 [K02732; EC 3.4.25.1]
PSMB2 (114497628): proteasome subunit beta type-2 [K02734; EC 3.4.25.1]
PSMB3 (114502709): proteasome subunit beta type-3 [K02735; EC 3.4.25.1]
PSMB4 (114489061): proteasome subunit beta type-4 [K02736; EC 3.4.25.1]
PSMB5 (114492638): proteasome subunit beta type-5 [K02737; EC 3.4.25.1]
PSMB6 (114515030): proteasome subunit beta type-6 [K02738; EC 3.4.25.1]
PSMB7 (114509150): proteasome subunit beta type-7 [K02739; EC 3.4.25.1]
PSMD2 (114489393): 26S proteasome regulatory subunit N1 [K03028]
PSMD4 (114488722): 26S proteasome regulatory subunit N10 [K03029]
PSMD14 (114494286): 26S proteasome regulatory subunit N11 [K03030]
PSMD8 (114511240): 26S proteasome regulatory subunit N12 [K03031]
PSMD1 (114493885): 26S proteasome regulatory subunit N2 [K03032]
PSMD3 (114503323): 26S proteasome regulatory subunit N3 [K03033]
PSMD12 (114502740): 26S proteasome regulatory subunit N5 [K03035]
PSMD11 (114502678): 26S proteasome regulatory subunit N6 [K03036]
PSMD6 (114501684): 26S proteasome regulatory subunit N7 [K03037]
PSMD7 (114488197): 26S proteasome regulatory subunit N8 [K03038]
PSMD13 (114499639): 26S proteasome regulatory subunit N9 [K03039]
PSMC2 (114507510): 26S proteasome regulatory subunit T1 [K03061]
PSMC1 (114491789): 26S proteasome regulatory subunit T2 [K03062]
PSMC4 (114511198): 26S proteasome regulatory subunit T3 [K03063]
PSMC6 (114491696): 26S proteasome regulatory subunit T4 [K03064]
PSMC3 (114499987): 26S proteasome regulatory subunit T5 [K03065]
PSMC5 (114503310): 26S proteasome regulatory subunit T6 [K03066]
GSK3B (114490568): glycogen synthase kinase-3 beta isoform X1 [K03083; EC 2.7.11.26]
CSNK2A2 (114488132): casein kinase II subunit alpha' isoform X1 [K03097; EC 2.7.11.1]
CSNK2A1 (114505943): casein kinase II subunit alpha isoform X1 [K03097; EC 2.7.11.1]
CSNK2B (114494606): casein kinase II subunit beta [K03115]
TNF (114495334): tumor necrosis factor isoform X1 [K03156]
EIF2S1 (114492274): LOW QUALITY PROTEIN: eukaryotic translation initiation factor 2 subunit 1 [K03237]
114500522: LOW QUALITY PROTEIN: eukaryotic translation initiation factor 2 subunit 1-like [K03237]
114493937: heat shock 70 kDa protein 1 [K03283]
114495179: heat shock 70 kDa protein 1-like [K03283]
HSPA8 (114510108): heat shock cognate 71 kDa protein [K03283]
ND1 (74550843): NADH dehydrogenase subunit 1 [K03878; EC 7.1.1.2]
ND2 (74550846): NADH dehydrogenase subunit 2 [K03879; EC 7.1.1.2]
ND3 (74550855): NADH dehydrogenase subunit 3 [K03880; EC 7.1.1.2]
ND4 (74550833): NADH dehydrogenase subunit 4 [K03881; EC 7.1.1.2]
ND4L (74550856): NADH dehydrogenase subunit 4L [K03882; EC 7.1.1.2]
ND5 (74550859): NADH dehydrogenase subunit 5 [K03883; EC 7.1.1.2]
NDUFS1 (114494165): NADH-ubiquinone oxidoreductase 75 kDa subunit, mitochondrial [K03934; EC 7.1.1.2]
NDUFS2 (114489442): NADH dehydrogenase [ubiquinone] iron-sulfur protein 2, mitochondrial [K03935; EC 7.1.1.2]
NDUFS3 (114498654): NADH dehydrogenase [ubiquinone] iron-sulfur protein 3, mitochondrial [K03936; EC 7.1.1.2]
NDUFS4 (114507093): NADH dehydrogenase (ubiquinone) Fe-S protein 4 [K03937]
NDUFS5 (114497218): NADH dehydrogenase (ubiquinone) Fe-S protein 5 [K03938]
NDUFS6 (114503965): NADH dehydrogenase (ubiquinone) Fe-S protein 6 [K03939]
NDUFS7 (114502654): NADH dehydrogenase [ubiquinone] iron-sulfur protein 7, mitochondrial [K03940; EC 7.1.1.2]
NDUFS8 (114499647): NADH dehydrogenase [ubiquinone] iron-sulfur protein 8, mitochondrial [K03941; EC 7.1.1.2]
NDUFV1 (114500248): NADH dehydrogenase [ubiquinone] flavoprotein 1, mitochondrial [K03942; EC 7.1.1.2]
NDUFV2 (114506810): NADH dehydrogenase [ubiquinone] flavoprotein 2, mitochondrial [K03943; EC 7.1.1.2]
114510641: NADH dehydrogenase [ubiquinone] flavoprotein 2, mitochondrial-like [K03943; EC 7.1.1.2]
NDUFV3 (114490883): NADH dehydrogenase (ubiquinone) flavoprotein 3 [K03944]
NDUFA1 (114505128): NADH dehydrogenase (ubiquinone) 1 alpha subcomplex subunit 1 [K03945]
NDUFA2 (114509606): NADH dehydrogenase (ubiquinone) 1 alpha subcomplex subunit 2 [K03946]
114503741: NADH dehydrogenase (ubiquinone) 1 alpha subcomplex subunit 3 [K03947]
NDUFA3 (114511285): NADH dehydrogenase (ubiquinone) 1 alpha subcomplex subunit 3 [K03947]
114513801: cytochrome c oxidase subunit NDUFA4-like [K03948]
NDUFA6 (114513489): NADH dehydrogenase (ubiquinone) 1 alpha subcomplex subunit 6 [K03950]
NDUFA7 (114503119): NADH dehydrogenase (ubiquinone) 1 alpha subcomplex subunit 7 [K03951]
NDUFA8 (114500137): NADH dehydrogenase (ubiquinone) 1 alpha subcomplex subunit 8 [K03952]
NDUFA9 (114513370): NADH dehydrogenase (ubiquinone) 1 alpha subcomplex subunit 9 [K03953]
NDUFA10 (114495161): NADH dehydrogenase (ubiquinone) 1 alpha subcomplex subunit 10 [K03954]
NDUFAB1 (114511570): NADH dehydrogenase (ubiquinone) 1 alpha/beta subcomplex 1, acyl-carrier protein [K03955]
NDUFA11 (114503529): NADH dehydrogenase (ubiquinone) 1 alpha subcomplex subunit 11 [K03956]
NDUFB1 (114493073): NADH dehydrogenase (ubiquinone) 1 beta subcomplex subunit 1 [K03957]
NDUFB2 (114508121): NADH dehydrogenase (ubiquinone) 1 beta subcomplex subunit 2 [K03958]
NDUFB3 (114494637): NADH dehydrogenase (ubiquinone) 1 beta subcomplex subunit 3 [K03959]
114501792: NADH dehydrogenase (ubiquinone) 1 beta subcomplex subunit 3 [K03959]
NDUFB4 (114490566): NADH dehydrogenase (ubiquinone) 1 beta subcomplex subunit 4 [K03960]
NDUFB5 (114490531): NADH dehydrogenase (ubiquinone) 1 beta subcomplex subunit 5 [K03961]
NDUFB6 (114510684): NADH dehydrogenase (ubiquinone) 1 beta subcomplex subunit 6 [K03962]
NDUFB7 (114502623): NADH dehydrogenase (ubiquinone) 1 beta subcomplex subunit 7 [K03963]
NDUFB8 (114496026): NADH dehydrogenase (ubiquinone) 1 beta subcomplex subunit 8 [K03964]
114510806: NADH dehydrogenase (ubiquinone) 1 beta subcomplex subunit 8 [K03964]
114499356: NADH dehydrogenase (ubiquinone) 1 beta subcomplex subunit 9 [K03965]
NDUFB9 (114514634): NADH dehydrogenase (ubiquinone) 1 beta subcomplex subunit 9 [K03965]
NDUFB10 (114499642): NADH dehydrogenase (ubiquinone) 1 beta subcomplex subunit 10 [K03966]
NDUFC1 (114503420): NADH dehydrogenase (ubiquinone) 1 subunit C1 [K03967]
NDUFC2 (114499635): NADH dehydrogenase (ubiquinone) 1 subunit C2 [K03968]
C1QA (114497189): complement C1q subcomponent subunit A [K03986]
C1QB (114497365): complement C1q subcomponent subunit B [K03987]
C1QC (114497364): complement C1q subcomponent subunit C [K03988]
C5 (114511528): complement C5 isoform X1 [K03994]
C6 (114506512): complement component C6 [K03995]
C7 (114505573): complement component C7 [K03996]
114510993: complement component 7 [K03996]
C8A (114497551): complement component C8 alpha chain isoform X1 [K03997]
C8B (114497529): complement component C8 beta chain [K03998]
C8G (114510567): complement component C8 gamma chain [K03999]
C9 (114511421): complement component C9 [K04000]
PRKACB (114496184): cAMP-dependent protein kinase catalytic subunit beta isoform X1 [K04345; EC 2.7.11.11]
PRKACA (114502442): cAMP-dependent protein kinase catalytic subunit alpha isoform X1 [K04345; EC 2.7.11.11]
PPP3CA (114492341): serine/threonine-protein phosphatase 2B catalytic subunit alpha isoform isoform X1 [K04348; EC 3.1.3.16]
PPP3CB (114497754): serine/threonine-protein phosphatase 2B catalytic subunit beta isoform isoform X4 [K04348; EC 3.1.3.16]
PPP3CC (114503003): serine/threonine-protein phosphatase 2B catalytic subunit gamma isoform isoform X2 [K04348; EC 3.1.3.16]
MAPK3 (114496946): mitogen-activated protein kinase 3 [K04371; EC 2.7.11.24]
MAPK1 (114510156): mitogen-activated protein kinase 1 [K04371; EC 2.7.11.24]
ATF4 (114512782): cyclic AMP-dependent transcription factor ATF-4 [K04374]
IL1A (114499978): interleukin-1 alpha [K04383]
RAC1 (114509515): ras-related C3 botulinum toxin substrate 1 isoform X1 [K04392]
CASP9 (114497767): caspase-9 [K04399; EC 3.4.22.62]
MAPK10 (114492422): mitogen-activated protein kinase 10 isoform X1 [K04440; EC 2.7.11.24]
MAPK8 (114496029): mitogen-activated protein kinase 8 [K04440; EC 2.7.11.24]
MAPK9 (114509631): mitogen-activated protein kinase 9 isoform X2 [K04440; EC 2.7.11.24]
MAPK14 (114493876): mitogen-activated protein kinase 14 isoform X1 [K04441; EC 2.7.11.24]
MAPK13 (114493878): mitogen-activated protein kinase 13 isoform X2 [K04441; EC 2.7.11.24]
MAPK12 (114513098): mitogen-activated protein kinase 12 [K04441; EC 2.7.11.24]
MAPK11 (114513304): mitogen-activated protein kinase 11 isoform X2 [K04441; EC 2.7.11.24]
ATF2 (114495679): cyclic AMP-dependent transcription factor ATF-2 isoform X1 [K04450]
DDIT3 (114512688): DNA damage-inducible transcript 3 protein [K04452]
IL1B (114500536): interleukin-1 beta isoform X2 [K04519]
SOD1 (114490054): superoxide dismutase [Cu-Zn] [K04565; EC 1.15.1.1]
114499895: LOW QUALITY PROTEIN: inactive caspase-12-like [K04741; EC 3.4.22.-]
CACNA1B (114494895): voltage-dependent N-type calcium channel subunit alpha-1B isoform X10 [K04849]
CACNA1C (114512949): LOW QUALITY PROTEIN: voltage-dependent L-type calcium channel subunit alpha-1C [K04850]
CACNA1D (114501473): voltage-dependent L-type calcium channel subunit alpha-1D isoform X11 [K04851]
CACNA1F (114505705): voltage-dependent L-type calcium channel subunit alpha-1F [K04853]
CACNA1S (114512262): voltage-dependent L-type calcium channel subunit alpha-1S isoform X1 [K04857]
ITPR1 (114501461): LOW QUALITY PROTEIN: inositol 1,4,5-trisphosphate receptor type 1 [K04958]
ITPR2 (114513086): inositol 1,4,5-trisphosphate receptor type 2 isoform X1 [K04959]
ITPR3 (114493819): inositol 1,4,5-trisphosphate receptor type 3 isoform X2 [K04960]
RYR1 (114510907): ryanodine receptor 1 isoform X4 [K04961]
RYR2 (114512445): LOW QUALITY PROTEIN: ryanodine receptor 2 [K04962]
RYR3 (114490278): LOW QUALITY PROTEIN: ryanodine receptor 3 [K04963]
GRIN1 (114500715): glutamate receptor ionotropic, NMDA 1 isoform X2 [K05208]
GRIN2A (114503314): glutamate receptor ionotropic, NMDA 2A [K05209]
GRIN2B (114514185): glutamate receptor ionotropic, NMDA 2B [K05210]
GRIN2C (114503958): glutamate receptor ionotropic, NMDA 2C isoform X1 [K05211]
GRIN2D (114511731): glutamate receptor ionotropic, NMDA 2D [K05212]
GRIN3A (114512233): glutamate receptor ionotropic, NMDA 3A isoform X1 [K05213]
GRIN3B (114503607): glutamate receptor ionotropic, NMDA 3B [K05214]
IL6 (114508090): interleukin-6 isoform X1 [K05405]
PRNP (114506608): major prion protein isoform X1 [K05634]
LAMC1 (114511861): laminin subunit gamma-1 [K05635]
FYN (114493972): tyrosine-protein kinase Fyn isoform X1 [K05703; EC 2.7.10.2]
VDAC1 (114509433): voltage-dependent anion-selective channel protein 1 [K05862]
114489892: solute carrier family 25 (mitochondrial adenine nucleotide translocator), member 4/5/6/31 [K05863]
SLC25A31 (114503154): ADP/ATP translocase 4 [K05863]
SLC25A5 (114504719): ADP/ATP translocase 2 [K05863]
114508039: solute carrier family 25 (mitochondrial adenine nucleotide translocator), member 4/5/6/31 [K05863]
SLC25A4 (114508763): ADP/ATP translocase 1 [K05863]
CREB1 (114495167): cyclic AMP-responsive element-binding protein 1 isoform X1 [K05870]
PRKCD (114501653): protein kinase C delta type [K06068; EC 2.7.11.13]
PPP3R1 (114498589): calcineurin subunit B type 1 isoform X1 [K06268]
PPP3R2 (114512239): calcineurin subunit B type 2 [K06268]
CAV1 (114507852): caveolin-1 isoform X1 [K06278]
NCAM2 (114491012): neural cell adhesion molecule 2 isoform X1 [K06491]
NCAM1 (114498443): neural cell adhesion molecule 1 isoform X8 [K06491]
ADRM1 (114506357): 26S proteasome regulatory subunit N13 [K06691]
PSMD9 (114509750): 26S proteasome regulatory subunit N4 [K06693]
TUBAL3 (114492318): tubulin alpha chain-like 3 [K07374]
114494211: tubulin alpha-1D chain-like isoform X1 [K07374]
114495658: tubulin alpha-4A chain [K07374]
TUBA8 (114508573): tubulin alpha-8 chain isoform X1 [K07374]
114509275: tubulin alpha-3 chain [K07374]
114510140: LOW QUALITY PROTEIN: tubulin alpha-3 chain [K07374]
114512626: LOW QUALITY PROTEIN: tubulin alpha chain-like [K07374]
114513013: tubulin alpha-1A chain [K07374]
114513014: tubulin alpha-1B chain isoform X1 [K07374]
TUBA1C (114513015): tubulin alpha-1C chain isoform X2 [K07374]
TUBB3 (114490129): tubulin beta-3 chain [K07375]
TUBB4B (114492487): tubulin beta-4B chain [K07375]
TUBB (114493854): tubulin beta chain [K07375]
114497283: tubulin beta-2A chain isoform X1 [K07375]
TUBB2B (114498078): tubulin beta-2B chain [K07375]
TUBB4A (114502734): tubulin beta-4A chain isoform X1 [K07375]
TUBB1 (114506144): tubulin beta-1 chain [K07375]
TUBB6 (114506399): tubulin beta-6 chain [K07375]
RAC2 (114513229): ras-related C3 botulinum toxin substrate 2 [K07860]
114488214: cytochrome b-245, alpha polypeptide [K08009]
NCF2 (114511947): neutrophil cytosolic factor 2 [K08010]
NCF1 (114500284): neutrophil cytosolic factor 1 [K08011]
NCF4 (114513562): neutrophil cytosolic factor 4 [K08012]
114499664: cytochrome c-like [K08738]
114506519: cytochrome c-like [K08738]
114506811: cytochrome c-like [K08738]
114508100: cytochrome c [K08738]
EIF2AK3 (114496093): eukaryotic translation initiation factor 2-alpha kinase 3 [K08860; EC 2.7.11.1]
CREB5 (114508223): cyclic AMP-responsive element-binding protein 5 isoform X2 [K09047]
CREB3L4 (114488748): cyclic AMP-responsive element-binding protein 3-like protein 4 [K09048]
CREB3L1 (114499717): cyclic AMP-responsive element-binding protein 3-like protein 1 isoform X2 [K09048]
CREB3L3 (114503508): cyclic AMP-responsive element-binding protein 3-like protein 3 isoform X1 [K09048]
CREB3L2 (114508155): cyclic AMP-responsive element-binding protein 3-like protein 2 isoform X1 [K09048]
CREB3 (114509629): cyclic AMP-responsive element-binding protein 3 isoform X3 [K09048]
ATF6B (114495166): cyclic AMP-dependent transcription factor ATF-6 beta isoform X2 [K09049]
EGR1 (114509881): early growth response protein 1 [K09203]
HSPA5 (114513346): endoplasmic reticulum chaperone BiP [K09490; EC 5.6.1.10]
STIP1 (114500506): stress-induced-phosphoprotein 1 [K09553]
PPIF (114496644): peptidyl-prolyl cis-trans isomerase F, mitochondrial isoform X1 [K09565; EC 5.2.1.8]
KIF5B (114493385): kinesin-1 heavy chain [K10396; EC 5.6.1.3]
KIF5C (114493947): kinesin heavy chain [K10396; EC 5.6.1.3]
KIF5A (114514097): kinesin heavy chain isoform X2 [K10396; EC 5.6.1.3]
KLC4 (114494442): kinesin light chain 4 [K10407]
KLC2 (114500647): kinesin light chain 2 isoform X1 [K10407]
KLC3 (114511321): kinesin light chain 3 isoform X1 [K10407]
SEM1 (114507713): 26S proteasome complex subunit SEM1 [K10881]
NDUFB11 (114504755): NADH dehydrogenase (ubiquinone) 1 beta subcomplex subunit 11 [K11351]
NDUFA12 (114513572): NADH dehydrogenase (ubiquinone) 1 alpha subcomplex subunit 12 [K11352]
NDUFA13 (114504070): NADH dehydrogenase (ubiquinone) 1 alpha subcomplex subunit 13 [K11353]
CCL5 (114504281): C-C motif chemokine 5 [K12499]
CAV2 (114507681): caveolin-2 isoform X1 [K12958]
CAV3 (114501333): caveolin-3 [K12959]
114491433: voltage-dependent anion channel protein 2 [K15040]
VDAC2 (114496446): voltage-dependent anion-selective channel protein 2 [K15040]
VDAC3 (114508533): voltage-dependent anion-selective channel protein 3 isoform X1 [K15041]
MCU (114496429): calcium uniporter protein, mitochondrial isoform X1 [K20858]
CYBB (114505382): NADPH oxidase 2 [K21421; EC 1.-.-.-]

This pathway is Prion disease - Phyllostomus discolor (pale spear-nosed bat).
KEGG pathway pdic05020
Class: Human Diseases > Neurodegenerative disease
